Nucleotide Metabolism in Paenibacillus catalpae CGMCC 1 10784
Subsystem of EMBL GEMs Paenibacillus catalpae CGMCC 1 10784, a genome-scale metabolic model of Paenibacillus catalpae CGMCC 1 10784. It holds 3 reactions and 3 genes.
The model file names no subsystems; reactions are grouped by the subsystem or pathway that their identifiers have in BiGG, VMH, KEGG or MetaCyc, so a group may be only a fragment of its pathway.

reaction | equation | compartment | EC | gene rule | PMID
Adenylate kinase (Inorganic triphosphate) | AMP + Inorganic triphosphate ⇌ ADP + Diphosphate | cytosol | 2.7.4.3 | WP_091190740.1 | -
CMP deaminase | CMP + H+ + H2O → Ammonium + UMP | cytosol | 3.5.4.12 | WP_091188817.1 | -
CTP synthase  NH3 | ATP + Ammonium + UTP → ADP + CTP + 2 H+ + Phosphate | cytosol | 6.3.4.2 | WP_091190798.1 | -